L-histidine biosynthesis in Algoriphagus aquimarinus

Class: Amino-acid biosynthesis. Proteins placed by automatic annotation (unreviewed entries).

Sub-pathway: L-histidine from 5-phospho-alpha-D-ribose 1-diphosphate
Step 1 of 9: ATP phosphoribosyltransferase (EC 2.4.2.17). Genes: hisG (SAMN04489723_12126, A0A1I1C205)
  1-(5-phospho-beta-D-ribosyl)-ATP + diphosphate = 5-phospho-alpha-D-ribose 1-diphosphate + ATP [RHEA:18473]
Step 3 of 9: phosphoribosyl-AMP cyclohydrolase (EC 3.5.4.19); phosphoribosyl-ATP diphosphatase (EC 3.6.1.31). Genes: hisI (SAMN04489723_1057, A0A1I0YQX1)
  1-(5-phospho-beta-D-ribosyl)-5'-AMP + H2O = 1-(5-phospho-beta-D-ribosyl)-5-[(5-phospho-beta-D-ribosylamino)methylideneamino]imidazole-4-carboxamide [RHEA:20049]
  1-(5-phospho-beta-D-ribosyl)-ATP + H2O = 1-(5-phospho-beta-D-ribosyl)-5'-AMP + diphosphate + H(+) [RHEA:22828]
Step 4 of 9: 1-(5-phosphoribosyl)-5-[(5-phosphoribosylamino)methylideneamino]imidazole-4-carboxamide isomerase (EC 5.3.1.16). Genes: hisA (SAMN04489723_1054, A0A1I0YR82), hisA (SAMN04489723_11323, A0A1I1BEL1)
  1-(5-phospho-beta-D-ribosyl)-5-[(5-phospho-beta-D-ribosylamino)methylideneamino]imidazole-4-carboxamide = 5-[(5-phospho-1-deoxy-D-ribulos-1-ylimino)methylamino]-1-(5-phospho-beta-D-ribosyl)imidazole-4-carboxamide [RHEA:15469]
Step 5 of 9: imidazole glycerol-phosphate synthase (EC 4.3.2.10). Genes: hisF (SAMN04489723_1055, A0A1I0YSE1)
  5-[(5-phospho-1-deoxy-D-ribulos-1-ylimino)methylamino]-1-(5-phospho-beta-D-ribosyl)imidazole-4-carboxamide + L-glutamine = D-erythro-1-(imidazol-4-yl)glycerol 3-phosphate + 5-amino-1-(5-phospho-beta-D-ribosyl)imidazole-4-carboxamide + L-glutamate + H(+) [RHEA:24793]
Step 5 of 9: imidazole glycerol-phosphate synthase (EC 4.3.2.10); glutaminase (EC 3.5.1.2). Genes: hisH (SAMN04489723_1053, A0A1I0YR62)
  5-[(5-phospho-1-deoxy-D-ribulos-1-ylimino)methylamino]-1-(5-phospho-beta-D-ribosyl)imidazole-4-carboxamide + L-glutamine = D-erythro-1-(imidazol-4-yl)glycerol 3-phosphate + 5-amino-1-(5-phospho-beta-D-ribosyl)imidazole-4-carboxamide + L-glutamate + H(+) [RHEA:24793]
  L-glutamine + H2O = L-glutamate + NH4(+) [RHEA:15889]
Step 6 of 9: imidazoleglycerol-phosphate dehydratase (EC 4.2.1.19); histidinol-phosphatase (EC 3.1.3.15). Genes: hisB (SAMN04489723_12129, A0A1I1C226)
  D-erythro-1-(imidazol-4-yl)glycerol 3-phosphate = 3-(imidazol-4-yl)-2-oxopropyl phosphate + H2O [RHEA:11040]
  L-histidinol phosphate + H2O = L-histidinol + phosphate [RHEA:14465]
Step 7 of 9: histidinol-phosphate transaminase (EC 2.6.1.9). Genes: hisC (SAMN04489723_12128, A0A1I1C280)
  L-histidinol phosphate + 2-oxoglutarate = 3-(imidazol-4-yl)-2-oxopropyl phosphate + L-glutamate [RHEA:23744]
Step 9 of 9: histidinol dehydrogenase (EC 1.1.1.23). Genes: hisD (SAMN04489723_12127, A0A1I1C1Y2)
  L-histidinol + 2 NAD(+) + H2O = L-histidine + 2 NADH + 3 H(+) [RHEA:20641]
